A pathway in Rattus norvegicus.

Steps of the pathway (the order is not curated; it follows the arrows of the diagram):
1. Sphingolipid => Ethanolamine (catalysed by Sgpl1)
2. Ethanolamine + ADP => O-Phosphoethanolamine + ATP (catalysed by (Etnk1, Etnk2))
3. O-Phosphoethanolamine + CTP => CDP-Ethanolamine + PPi (catalysed by Pcyt2)
4. CDP-Ethanolamine + AAG + DAG => Phosphatidylethanolamine + CMP (catalysed by Cept1)
5. Phosphatidylethanolamine + SAM => Phosphatidylcholines + SAH (catalysed by Pemt; dashed line)
6. Phosphatidylethanolamine + L-Serine => Phosphatidylserine + Ethanolamine (catalysed by Ptdss2)
7. Phosphatidylcholines + L-Serine => Phosphatidylserine + Choline (catalysed by Ptdss1)
8. Phosphatidylserine => Phosphatidylethanolamine (catalysed by Pisd)
9. Choline + ADP => Phosphocholine + ATP (catalysed by (Chkb, Chka))
10. Phosphocholine + CTP => CDP-choline + PPi (catalysed by Chpt1)
11. CDP-choline + AAG + DAG => Phosphatidylcholines + CMP (catalysed by (Pcyt1b, Pcyt1a))

Gene products (14): Pisd, Cept1, Pemt, Chkb, Sgpl1, Ptdss1, Chka, Pcyt1b, Pcyt2, Etnk1, Pcyt1a, Etnk2, Chpt1, Ptdss2

Small molecules: Ethanolamine, SAM, PPi, Phosphocholine, Sphingolipid, Phosphatidylserine, Phosphatidylethanolamine, SAH, CMP, ATP, Phosphatidylcholines, L-Serine, ADP, CDP-choline, Choline, O-Phosphoethanolamine, AAG, DAG, CDP-Ethanolamine, CTP

This is the pathway: Kennedy pathway from sphingolipids
Rattus norvegicus pathway, WikiPathways WP3933
This pathway was inferred from Mus musculus pathway "Kennedy pathway", WP1771 revision 79806, with a 92.0% conversion rate.
Classified as: lipid metabolic pathway; CDP-choline pathway of phosphatidylcholine biosynthesis; phospholipid metabolic pathway

The CDP-choline pathway, first identified by Eugene Kennedy in 1956, is the predominant mechanism by which mammalian cells synthesize phosphatidylcholine (PC) for incorporation into membranes or lipid-derived signalling molecules. The CDP-choline pathway on the left-hand side represents one half of what is known as the Kennedy pathway. The other half on the right-hand side is the CDP-ethanolamine pathway which is responsible for the biosynthesis of the phospholipid product phosphatidylethanolamine (PE).
Source: Wikipedia.

Notes on components:
- PPi: PPi=pyrophosphate
- DAG: DAG = diacylglycerol
References:
- Tavasoli M et al. (2020) Genetic Diseases of the Kennedy Pathway for Phospholipid Synthesis. J Biol Chem. PMID 33454021
- Gibellini F et al. (2010) The Kennedy pathway--De novo synthesis of phosphatidylethanolamine and phosphatidylcholine. IUBMB Life. PMID 20503434